# Cobalamin transport and metabolism - Parazoarcus communis
KEGG pathway acom04980
Organism: Parazoarcus communis (Prokaryotes > Bacteria > Betaproteobacteria > Parazoarcus)
Genes are placed on KEGG's reference pathway by orthology. The organism may not use every step.
Class: Organismal Systems > Digestive system

## Interactions and regulation (reference wiring, genes placed by orthology)
- CEW83_10105 [MMAB] activates Cob(II)alamin by binding.
- Cobamide coenzyme activates CEW83_12825 [MUT].
- Cobamide coenzyme binds CEW83_12820 [MMAA].
- CEW83_12820 [MMAA] binds CEW83_12825 [MUT].

## Genes
- CEW83_10105: ATP:cob(I)alamin adenosyltransferase [K00798; EC 2.5.1.17]
- CEW83_12820: methylmalonyl Co-A mutase-associated GTPase MeaB [K07588; EC 3.6.5.-]
- CEW83_12825: methylmalonyl-CoA mutase [K01847; EC 5.4.99.2]
- CEW83_17325: methionine synthase [K00548; EC 2.1.1.13]
